Organism: Solanum tuberosum
Source: MapMan bin assignment (PLAZA 5.0)

Genes assigned to this bin (2):
- LOC102593269 (G-protein coupled receptor 1)
- PGSC0003DMG401012996

MapMan bin: Multi-process regulation > G-protein-dependent signalling > G-protein coupled receptor (GPCR)
Identifier: 27.9.1
Parent bin: Multi-process regulation > G-protein-dependent signalling
